Recognition of fungal and bacterial pathogens and immunity response

Organism: Asparagus officinalis
Source: Plant Reactome R-AOF-9611432; GO: response to stress (GO:0006950)

Inferred computationally, by protein orthology, from the curated rice pathway; names of forms and residue numbers follow that pathway's proteins.

Part of: Responses to stimuli: biotic stimuli and stresses

Steps (the source gives no order; links and order are inferred where one step's product is used by another):

(1) dephosphorylation of Rac1:GTP
Reaction: GDP [cytosol] + Rac1GTPase:GTP [plasma membrane] -> GTP [cytosol] + Rac1GTPase:GDP [plasma membrane]
Activators (+): Homologues of SPIN6 [nucleoplasm]
Where:
  Rac1GTPase:GTP = complex of RAC1 (LOC109839941)
  Rac1GTPase:GDP = complex of RAC1 (LOC109839941), GDP
  Homologues of SPIN6 = any of LOC109851037, LOC109843988
Followed by: step 2, step 3, step 4, step 5, step 6

(2) Fungal recognition by LYP6 step 3: activation of Rac1
Reaction: GTP [cytosol] + Rac1GTPase:GDP [plasma membrane] -> GDP [cytosol] + Rac1GTPase:GTP [plasma membrane]
Catalyst: chitin:LYP6:phospho-CERK1:RacGEF1 [plasma membrane], guanyl-nucleotide exchange factor activity
Where:
  chitin:LYP6:phospho-CERK1:RacGEF1 = complex of chitin:LYP6, phospho-phosphorylated-CERK1 (A4U43_C04F15720), Ghost homologue of RacGEF1
  chitin:LYP6 = complex of Ghost homologue of LYP6, chitin (from fungal pathogen)
  chitin (from fungal pathogen) = complex of GlcNAc
  GlcNAc = aldehydo-N-acetyl-D-glucosamine
  phospho-phosphorylated-CERK1 (A4U43_C04F15720): with phosphorylated residue

(3) Fungal recognition by LYP4 step 3: activation of Rac1
Reaction: GTP [cytosol] + Rac1GTPase:GDP [plasma membrane] -> GDP [cytosol] + Rac1GTPase:GTP [plasma membrane]
Catalyst: chitin:LYP4:phospho-CERK1:RacGEF1 [plasma membrane], guanyl-nucleotide exchange factor activity
Where:
  chitin:LYP4:phospho-CERK1:RacGEF1 = complex of chitin:LYP4, phospho-phosphorylated-CERK1 (A4U43_C04F15720), Ghost homologue of RacGEF1
  chitin:LYP4 = complex of Ghost homologue of LYP4, chitin (from fungal pathogen)

(4) Fungal recognition Step 3: activation of Rac1 by Chitin: CEBiP:-phospho-CERK1:RacGEF1
Reaction: GTP [cytosol] + 2 Rac1GTPase:GDP [plasma membrane] -> GDP [cytosol] + Rac1GTPase:GTP [plasma membrane]
Catalyst: Chitin:CEBiP:PhosCERK1:RacGEF1 [plasma membrane], guanyl-nucleotide exchange factor activity
Where:
  Chitin:CEBiP:PhosCERK1:RacGEF1 = complex of Ghost homologue of RacGEF1, phospho-phosphorylated-CERK1 (A4U43_C04F15720), 2xCEBiP:Chitin
  2xCEBiP:Chitin = complex of 2 Ghost homologue of CEBiP, chitin (from fungal pathogen)

(5) Bacterial pathogen recognition by LYP4 step 3: activation of Rac1
Reaction: GTP [cytosol] + Rac1GTPase:GDP [plasma membrane] -> GDP [cytosol] + Rac1GTPase:GTP [plasma membrane]
Catalyst: peptidoglycan:LYP4:Phospho-CERK1:RacGEF1: [plasma membrane], guanyl-nucleotide exchange factor activity
Where:
  peptidoglycan:LYP4:Phospho-CERK1:RacGEF1: = complex of peptidoglycan:LYP4, phospho-phosphorylated-CERK1 (A4U43_C04F15720), Ghost homologue of RacGEF1
  peptidoglycan:LYP4 = complex of Ghost homologue of LYP4, Peptidoglycan (from bacterial pathogen)
  Peptidoglycan (from bacterial pathogen) = complex of peptidoglycan
  peptidoglycan (as a complex) = complex of peptidoglycan

(6) Bacterial recognition by LYP6 step3:activation of Rac1 by LYP6:phospho-CERK1:RacGEF1
Reaction: GTP [cytosol] + Rac1GTPase:GDP [plasma membrane] -> GDP [cytosol] + Rac1GTPase:GTP [plasma membrane]
Catalyst: peptidoglycan:LYP6:phospho-CERK1:RacGEF1: [plasma membrane], GTP-dependent protein kinase activity (EC 2.7.11)
Where:
  peptidoglycan:LYP6:phospho-CERK1:RacGEF1: = complex of peptidoglycan:LYP6, phospho-phosphorylated-CERK1 (A4U43_C04F15720), Ghost homologue of RacGEF1
  peptidoglycan:LYP6 = complex of Ghost homologue of LYP6, Peptidoglycan (from bacterial pathogen)

(7) phosphorylation of SPL11
Reaction: SPL11 (A4U43_C07F2430) -> phospho-phosphorylated-SPL11 (A4U43_C07F2430)
Compartment: nucleoplasm
Catalyst: Homologues of SPIN6, protein kinase activity
Where:
  phospho-phosphorylated-SPL11 (A4U43_C07F2430): with phosphorylated residue
Followed by: step 8

(8) ubiquitination of SPIN6
Reaction: Homologues of SPIN6 -> Homologues of SPIN6 ubi
Compartment: nucleoplasm
Catalyst: phospho-phosphorylated-SPL11 (A4U43_C07F2430), ubiquitin-ubiquitin ligase activity
Where:
  Homologues of SPIN6 ubi = any of LOC109851037 {ubiquitinylated lysine}, LOC109843988 {ubiquitinylated lysine}

(9) Superoxide dismutase cytosol
Reaction: H+ + O2.- -> O2 + H2O2
Compartment: cytosol
Catalyst: Homologues of copper/zinc superoxide dismutase, superoxide dismutase copper chaperone activity
Where:
  O2.- = superoxide
  Homologues of copper/zinc superoxide dismutase = any of A4U43_C03F12760, LOC109831775
Leads on, in another pathway, to: Catalase cytosol (in Removal of superoxide radicals)

Genes (7): A4U43_C03F12760, A4U43_C04F15720, A4U43_C07F2430, LOC109831775, LOC109839941, LOC109843988, LOC109851037